# Mifl2
Organism: Rattus norvegicus (translated from human by orthology)
Identifier: D3ZE63

Regulation collected from pathway and interaction resources:
Creb1 (Cyclic AMP-responsive element-binding protein 1) activates Mifl2 [SPIKE; PMID 21084670]
Signalling regulators without a cited paper, each activates Mifl2: Tlr1 [Wang]
A6HC66 induces transcription of Mifl2 [DoRothEA-A, GEREDB, HTRIdb, PAZAR, TFe, TRRUST, DoRothEA confidence A; PMID 16854377, 17998063, 19828020, 20606117, 20727156]
Creb1 (Cyclic AMP-responsive element-binding protein 1) induces transcription of Mifl2 [ExTRI, NTNU.Curated; PMID 18034423, 9605932]
Sp1 (Transcription factor Sp1) induces transcription of Mifl2 [DoRothEA-A, ExTRI, GEREDB, HTRI, HTRIdb, TRRUST, DoRothEA confidence A; PMID 18034423, 21087445]
Epas1 regulates transcription of Mifl2 [PAZAR; PMID 20061373]
Hbp1 represses transcription of Mifl2 [ExTRI, GEREDB, TFactS, TRRUST, DoRothEA confidence A; PMID 20383199]
Myc (Myc proto-oncogene protein) induces transcription of Mifl2 [TFactS; PMID 11085504]
Nfkb1 induces transcription of Mifl2 [KEGG, TRRUST, DoRothEA confidence D; PMID 18710704]
Rela induces transcription of Mifl2 [TRRUST, DoRothEA confidence D; PMID 18710704]
Binding partners, no direction known: A0A8I5ZQQ0 [HPRD, SPIKE; PMID 15231747, 16189514]; A6J320 [KEGG]; Bnipl [HINT, HPRD, Lit-BM-17; PMID 12681488, 21988832]; Cebpb [KEGG]; Cops5 [HINT, HPRD, InnateDB, Lit-BM-17, SPIKE; PMID 11089976, 15757663, 16713569]; Cops6 [HPRD, SPIKE; PMID 15757663]; F1M6V8 [HPRD, SPIKE; PMID 16169070]; Fos [KEGG]; Gorasp2 [HPRD, SPIKE; PMID 16189514, 16713569]; Mifl2 [DIP, HINT, HPRD, HuRI, IntAct; PMID 20534506, 10353846, 11170644, 11997397, 17526494, 18794110, 19090677, 19836948, 20185308, 21168764, 22782901, 22931430, 22949182, 23028743, 25050663, 25697265, 25743213, 26364929, 27156768, 27299179, 27619729, 29259749, 29575754, 29669180, 30195326, 32433911, 33062162, 33645533, 34459191, 35252348, 38539088, 8610159, 8643551, 25416956, 31515488, 32296183]; Sox9 [KEGG]; Tp53 [BioGRID, HPRD; PMID 26980763, 18815136]